Pathway: Ascorbate and aldarate metabolism - Desulfovibrio subterraneus
KEGG pathway dsb00053
Organism: Desulfovibrio subterraneus (Prokaryotes > Bacteria > Thermodesulfobacteriota > Desulfovibrio)
The steps and any description are KEGG's general ones. This genome's genes are matched to them by orthology.
Class: Metabolism > Carbohydrate metabolism

UDP-GlcA/GalA biosynthesis, UDP-Glc => UDP-GlcA => UDP-GalA (module M00999, complete in this genome):
Step 1: UDP-glucose => UDP-glucuronate. UDP-glucose + H2O + 2 NAD+ <=> UDP-glucuronate + 2 NADH + 2 H+ (R00286, EC 1.1.1.22). Catalysed by UDPglucose 6-dehydrogenase: LN040_03060.
Step 2: UDP-glucuronate <=> UDP-D-galacturonate (R01385, EC 5.1.3.6). Catalysed by UDP-glucuronate 4-epimerase: LN040_11540.

Modules complete in this genome:
UDP-GlcA/GalA biosynthesis, UDP-Glc => UDP-GlcA => UDP-GalA (M00999)
